Organism: Streptococcus pneumoniae TIGR4
Source: SPNE170187Cyc 17.0 (computationally predicted pathway/genome database)

Steps:
1. 5-phospho-α-D-ribose 1-diphosphate + L-glutamine + H2O => 5-phospho-β-D-ribosyl-amine + diphosphate + L-glutamate (EC 2.4.2.14)
   enzyme: amidophosphoribosyltransferase, encoded by SP_0046; located in cytoplasm
2. 5-phospho-β-D-ribosyl-amine + ATP + glycine => H+ + ADP + phosphate + 5-phospho-ribosyl-glycineamide (EC 6.3.4.13)
   enzyme: phosphoribosylamine--glycine ligase, encoded by SP_0051; located in cytoplasm
3. 5-phospho-ribosyl-glycineamide + formate + ATP => H+ + 5'-phosphoribosyl-N-formylglycineamide + ADP + phosphate (EC 2.1.2)
   enzyme: phosphoribosylglycinamide formyltransferase, encoded by SP_0054; located in cytoplasm; evidence: computational, PMID 15189570
4. ATP + 5'-phosphoribosyl-N-formylglycineamide + L-glutamine + H2O => H+ + L-glutamate + ADP + phosphate + 5-phosphoribosyl-N-formylglycineamidine (EC 6.3.5.3)
   enzyme: phosphoribosylformylglycinamidine synthase, encoded by SP_0045; located in cytoplasm
5. ATP + 5-phosphoribosyl-N-formylglycineamidine => H+ + ADP + phosphate + 5-amino-1-(5-phospho-D-ribosyl)imidazole (EC 6.3.3.1)
   enzyme: phosphoribosylaminoimidazole synthetase, encoded by SP_0047; located in cytoplasm

Genes (5): SP_0046, SP_0051, SP_0054, SP_0045, SP_0047

Pathway name: 5-aminoimidazole ribonucleotide biosynthesis II

Identifier: PWY-6122
Pathway class: 5-Aminoimidazole Ribonucleotide Biosynthesis
Part of: purine nucleotides de novo biosynthesis I; superpathway of 5-aminoimidazole ribonucleotide biosynthesis
Linked pathways: 5-amino-1-(5-phospho-D-ribosyl)imidazole -> purine nucleotides de novo biosynthesis I -> purine nucleotides de novo biosynthesis II -> superpathway of thiamin diphosphate biosynthesis I
Evidence: computational
